Pathway: Pyrimidine metabolism - Paenibacillus glycanilyticus DQ-1
KEGG pathway pgly00240
Organism: Paenibacillus glycanilyticus DQ-1
The steps and any description are KEGG's general ones. This genome's genes are matched to them by orthology.
Only part of this genome's gene assignments is listed here.
Class: Metabolism > Nucleotide metabolism

Reactions
Orotate + 5-Phospho-alpha-D-ribose 1-diphosphate <=> Orotidine 5'-phosphate. Orotidine 5'-phosphate + Diphosphate <=> Orotate + 5-Phospho-alpha-D-ribose 1-diphosphate (R01870, EC 2.4.2.10). Catalysed by orotate phosphoribosyltransferase: pyrE (ACR9FF_12430), pyrE (ACR9FF_18980).
dTMP => dTDP. ATP + dTMP <=> ADP + dTDP (R02094, EC 2.7.4.9). Catalysed by dTMP kinase: tmk (ACR9FF_00090).
Uracil => UMP. UMP + Diphosphate <=> Uracil + 5-Phospho-alpha-D-ribose 1-diphosphate (R00966, EC 2.4.2.9). Catalysed by pyrimidine operon attenuation protein / uracil phosphoribosyltransferase: pyrR (ACR9FF_19010).
Uridine => UMP. ATP + Uridine <=> ADP + UMP (R00964, EC 2.7.1.48). Catalysed by uridine kinase: udk (ACR9FF_08920).
Uridine => UMP. UTP + Uridine <=> UDP + UMP (R00967). Catalysed by uridine kinase: udk.
Uridine => UMP. GTP + Uridine <=> GDP + UMP (R00968, EC 2.7.1.48). Catalysed by uridine kinase: udk.
Uridine => UMP. ITP + Uridine <=> IDP + UMP (R00970). Catalysed by uridine kinase: udk.
Uridine => UMP. dGTP + Uridine <=> dGDP + UMP (R01880). Catalysed by uridine kinase: udk.
Uridine => UMP. dTTP + Uridine <=> dTDP + UMP (R02097). Catalysed by uridine kinase: udk.
Uridine => UMP. dCTP + Uridine <=> dCDP + UMP (R02327). Catalysed by uridine kinase: udk.
Uridine => UMP. dUTP + Uridine <=> dUDP + UMP (R02332). Catalysed by uridine kinase: udk.
dUMP => dUDP. ATP + dUMP <=> ADP + dUDP (R02098, EC 2.7.4.9). Catalysed by dTMP kinase: tmk.
dUMP => Deoxyuridine. dUMP + H2O <=> Deoxyuridine + Orthophosphate (R02102, EC 3.1.3.89). Catalysed by 5'-deoxynucleotidase: yfbR (ACR9FF_07765).
dTMP => Thymidine. dTMP + H2O <=> Thymidine + Orthophosphate (R01569, EC 3.1.3.89). Catalysed by 5'-deoxynucleotidase: yfbR.
Cytidine => CMP. ATP + Cytidine <=> ADP + CMP (R00513, EC 2.7.1.48). Catalysed by uridine kinase: udk.
Cytidine => CMP. UTP + Cytidine <=> UDP + CMP (R00516). Catalysed by uridine kinase: udk.
dCMP => Deoxycytidine. dCMP + H2O <=> Deoxycytidine + Orthophosphate (R01664, EC 3.1.3.89). Catalysed by 5'-deoxynucleotidase: yfbR.
Deoxycytidine => Deoxyuridine. Deoxycytidine + H2O <=> Deoxyuridine + Ammonia (R02485, EC 3.5.4.5). Catalysed by cytidine deaminase: cdd (ACR9FF_10970).
Cytidine => CMP. GTP + Cytidine <=> GDP + CMP (R00517, EC 2.7.1.48). Catalysed by uridine kinase: udk.
Cytidine => CMP. dATP + Cytidine <=> dADP + CMP (R01548). Catalysed by uridine kinase: udk.
Cytidine => Uridine. Cytidine + H2O <=> Uridine + Ammonia (R01878, EC 3.5.4.5). Catalysed by cytidine deaminase: cdd.
Cytidine => CMP. dGTP + Cytidine <=> dGDP + CMP (R02091). Catalysed by uridine kinase: udk.
Cytidine => CMP. dCTP + Cytidine <=> dCDP + CMP (R02371). Catalysed by uridine kinase: udk.
Cytidine => CMP. dUTP + Cytidine <=> dUDP + CMP (R02372). Catalysed by uridine kinase: udk.
